Organism: Paractinoplanes atraurantiacus. Proteins placed by automatic annotation (unreviewed entries).

Sub-pathway: L-homoserine from L-aspartate
Step 1 of 3: aspartate kinase (EC 2.7.2.4). Genes: SAMN05421748_101153 (A0A285EYJ2)
  L-aspartate + ATP = 4-phospho-L-aspartate + ADP [RHEA:23776]
Step 2 of 3: aspartate-semialdehyde dehydrogenase (EC 1.2.1.11). Genes: asd (SAMN05421748_101154, A0A285F1T5), asd (SAMN05421748_104175, A0A285HD89)
  L-aspartate 4-semialdehyde + phosphate + NADP(+) = 4-phospho-L-aspartate + NADPH + H(+) [RHEA:24284]
Step 3 of 3: homoserine dehydrogenase (EC 1.1.1.3). Genes: SAMN05421748_101913 (A0A285FFE4)
  L-homoserine + NAD(+) = L-aspartate 4-semialdehyde + NADH + H(+) [RHEA:15757]
  L-homoserine + NADP(+) = L-aspartate 4-semialdehyde + NADPH + H(+) [RHEA:15761]

Sub-pathway: L-methionine from L-homocysteine (MetH route)
Step 1 of 1: methionine synthase (EC 2.1.1.13). Genes: SAMN05421748_10245 (A0A285GLU4)
  (6S)-5-methyl-5,6,7,8-tetrahydrofolate + L-homocysteine = (6S)-5,6,7,8-tetrahydrofolate + L-methionine [RHEA:11172]

Sub-pathway: O-acetyl-L-homoserine from L-homoserine
Step 1 of 1: homoserine O-acetyltransferase (EC 2.3.1.31). Genes: metXA (SAMN05421748_116120, A0A285J4Z8)
  L-homoserine + acetyl-CoA = O-acetyl-L-homoserine + CoA [RHEA:13701]

Pathway: L-methionine biosynthesis via de novo pathway (amino-acid biosynthesis) in Paractinoplanes atraurantiacus.
